Prephenate biosynthesis in Colletotrichum nymphaeae SA-01

Class: Metabolic intermediate biosynthesis. Proteins placed by automatic annotation (unreviewed entries).

Sub-pathway: prephenate from chorismate
Step 1 of 1: chorismate mutase (EC 5.4.99.5). Genes: CNYM01_14041 (A0A135UKU4)
  chorismate = prephenate [RHEA:13897]
